Organism: Thiocapsa roseopersicina. Proteins placed by automatic annotation (unreviewed entries).

Sub-pathway: pyridoxal 5'-phosphate from pyridoxine 5'-phosphate
Step 1 of 1: pyridoxal 5'-phosphate synthase (EC 1.4.3.5). Genes: pdxH (SAMN05421783_11197, A0A1H2XTX3)
  pyridoxine 5'-phosphate + O2 = pyridoxal 5'-phosphate + H2O2 [RHEA:15149]
  pyridoxamine 5'-phosphate + O2 + H2O = pyridoxal 5'-phosphate + H2O2 + NH4(+) [RHEA:15817]

Pathway: pyridoxal 5'-phosphate salvage (cofactor metabolism) in Thiocapsa roseopersicina.
